EMBL GEMs Pseudonocardia autotrophica NRRL B 16064: Methylglyoxal Metabolism
Organism: Pseudonocardia autotrophica NRRL B 16064
4 reactions and 9 genes.
The model file names no subsystems; reactions are grouped by the subsystem or pathway that their identifiers have in BiGG, VMH, KEGG or MetaCyc, so a group may be only a fragment of its pathway.

1. Methylglyoxal synthase, EC 4.2.3.3
   Dihydroxyacetone phosphate -> Methylglyoxal + Phosphate  (cytosol)
   Genes: none (spontaneous)

2. Aldose reductase (methylglyoxal), EC 1.1.1.-
   H+ + Methylglyoxal + NADPH -> Acetol + NADP+  (cytosol)
   Genes: WP_037042052.1 or WP_037045357.1 or WP_037047354.1 or WP_037054593.1

3. Lactoylglutathione lyase, EC 4.4.1.5
   Reduced glutathione + Methylglyoxal -> (R)-S-Lactoylglutathione  (cytosol)
   Genes: WP_037049199.1 or WP_037052958.1

4. Hydroxyacylglutathione hydrolase, EC 3.1.2.6
   H2O + (R)-S-Lactoylglutathione -> Reduced glutathione + H+ + D-Lactate  (cytosol)
   Genes: WP_037044229.1 or WP_037044385.1 or WP_081923890.1

Genes: WP_037042052.1, WP_037045357.1, WP_037047354.1, WP_037054593.1, WP_037044229.1, WP_037044385.1, WP_081923890.1, WP_037049199.1, WP_037052958.1